Organism: Meridianimarinicoccus roseus. Proteins placed by automatic annotation (unreviewed entries).

Member: glucose-6-phosphate isomerase (EC 5.3.1.9). Genes: pgi (DKT77_20440, A0A2V2L665)
  alpha-D-glucose 6-phosphate = beta-D-fructose 6-phosphate [RHEA:11816]
Member: triose-phosphate isomerase (EC 5.3.1.1). Genes: DKT77_11275 (A0A2V2LAJ4), tpiA (DKT77_02475, A0A2V2LJD4)
  D-glyceraldehyde 3-phosphate = dihydroxyacetone phosphate [RHEA:18585]
Member: phosphoenolpyruvate carboxykinase (ATP) (EC 4.1.1.49). Genes: pckA (DKT77_01745, A0A2V2LMI4)
  oxaloacetate + ATP = phosphoenolpyruvate + ADP + CO2 [RHEA:18617]
Member: pyruvate carboxylase (EC 6.4.1.1). Genes: DKT77_16155 (A0A2V2LEM3)
  hydrogencarbonate + pyruvate + ATP = oxaloacetate + ADP + phosphate + H(+) [RHEA:20844]

Pathway: gluconeogenesis (carbohydrate biosynthesis) in Meridianimarinicoccus roseus.
